A KEGG organism pathway
Organism: Desulfotomaculum nigrificans (Prokaryotes > Bacteria > Clostridia > Desulfotomaculum)
Projected from a reference pathway through KEGG orthologs, so not all of it need apply to this organism.
Only part of this genome's gene assignments is listed here.

## Reaction sequence 1
(1) Phosphoenolpyruvate + D-Erythrose 4-phosphate => 2-Dehydro-3-deoxy-D-arabino-heptonate 7-phosphate. Phosphoenolpyruvate + D-Erythrose 4-phosphate + H2O <=> 2-Dehydro-3-deoxy-D-arabino-heptonate 7-phosphate + Orthophosphate (R01826, EC 2.5.1.54). Catalysed by 3-deoxy-7-phosphoheptulonate synthase: Desca_0955, Desca_2019.
(2) 2-Dehydro-3-deoxy-D-arabino-heptonate 7-phosphate => 3-Dehydroquinate. 2-Dehydro-3-deoxy-D-arabino-heptonate 7-phosphate <=> 3-Dehydroquinate + Orthophosphate (R03083, EC 4.2.3.4). Catalysed by 3-dehydroquinate synthase: Desca_2185.
(3) 3-Dehydroquinate <=> 3-Dehydroshikimate. 3-Dehydroquinate <=> 3-Dehydroshikimate + H2O (R03084, EC 4.2.1.10). Catalysed by 3-dehydroquinate dehydratase II: Desca_2131.
(4) 3-Dehydroshikimate <=> Shikimate. Shikimate + NADP+ <=> 3-Dehydroshikimate + NADPH + H+ (R02413, EC 1.1.1.25). Catalysed by shikimate dehydrogenase: Desca_2188.
(5) Shikimate => Shikimate 3-phosphate. ATP + Shikimate <=> ADP + Shikimate 3-phosphate (R02412, EC 2.7.1.71). Catalysed by shikimate kinase: Desca_2186.
(6) Shikimate 3-phosphate <=> 5-O-(1-Carboxyvinyl)-3-phosphoshikimate. Phosphoenolpyruvate + Shikimate 3-phosphate <=> Orthophosphate + 5-O-(1-Carboxyvinyl)-3-phosphoshikimate (R03460, EC 2.5.1.19). Catalysed by 3-phosphoshikimate 1-carboxyvinyltransferase: Desca_2017.
(7) 5-O-(1-Carboxyvinyl)-3-phosphoshikimate => Chorismate. 5-O-(1-Carboxyvinyl)-3-phosphoshikimate <=> Chorismate + Orthophosphate (R01714, EC 4.2.3.5). Catalysed by chorismate synthase: Desca_2187.

## Reaction sequence 2
(1) Chorismate => Anthranilate. Chorismate + Ammonia <=> Anthranilate + Pyruvate + H2O (R00985, EC 4.1.3.27). Catalysed by anthranilate synthase component I: Desca_1691; anthranilate synthase component II: Desca_1690. Alternatively: Chorismate + L-Glutamine <=> Anthranilate + Pyruvate + L-Glutamate (R00986, EC 4.1.3.27). Catalysed by anthranilate synthase component I: Desca_1691; anthranilate synthase component II: Desca_1690.
(2) Anthranilate <=> N-(5-Phospho-D-ribosyl)anthranilate. N-(5-Phospho-D-ribosyl)anthranilate + Diphosphate <=> Anthranilate + 5-Phospho-alpha-D-ribose 1-diphosphate (R01073, EC 2.4.2.18). Catalysed by anthranilate phosphoribosyltransferase: Desca_1689.
(3) N-(5-Phospho-D-ribosyl)anthranilate <=> 1-(2-Carboxyphenylamino)-1-deoxy-D-ribulose 5-phosphate (R03509, EC 5.3.1.24). Catalysed by phosphoribosylanthranilate isomerase: Desca_1687.
(4) 1-(2-Carboxyphenylamino)-1-deoxy-D-ribulose 5-phosphate <=> Indoleglycerol phosphate. 1-(2-Carboxyphenylamino)-1-deoxy-D-ribulose 5-phosphate <=> Indoleglycerol phosphate + CO2 + H2O (R03508, EC 4.1.1.48). Catalysed by indole-3-glycerol phosphate synthase: Desca_1688.
(5) Indoleglycerol phosphate <=> L-Tryptophan. L-Serine + Indoleglycerol phosphate <=> L-Tryptophan + D-Glyceraldehyde 3-phosphate + H2O (R02722, EC 4.2.1.20). Catalysed by tryptophan synthase alpha chain: Desca_1685; tryptophan synthase beta chain: Desca_1686.

## Reaction sequence 3
(1) Chorismate <=> Prephenate (R01715, EC 5.4.99.5). Catalysed by chorismate mutase: Desca_2024; chorismate mutase: Desca_2002.
(2) Prephenate => Phenylpyruvate. Prephenate <=> Phenylpyruvate + H2O + CO2 (R01373, EC 4.2.1.51). Catalysed by prephenate dehydratase: Desca_0956.
(3) Phenylpyruvate <=> L-Phenylalanine. L-Phenylalanine + 2-Oxoglutarate <=> Phenylpyruvate + L-Glutamate (R00694, EC 2.6.1.1, 2.6.1.9). Catalysed by aspartate aminotransferase: Desca_1276; histidinol-phosphate aminotransferase: Desca_1746; aspartate aminotransferase: Desca_2020.

## Reaction sequence 4
(1) Chorismate <=> Prephenate. Reaction R01715 (Desca_2024, Desca_2002), as in step 1 of reaction sequence 3.
(2) Prephenate <=> 3-(4-Hydroxyphenyl)pyruvate. Prephenate + NAD+ <=> 3-(4-Hydroxyphenyl)pyruvate + CO2 + NADH + H+ (R01728, EC 1.3.1.12). Catalysed by prephenate dehydrogenase: Desca_2018.
(3) 3-(4-Hydroxyphenyl)pyruvate <=> L-Tyrosine. L-Tyrosine + 2-Oxoglutarate <=> 3-(4-Hydroxyphenyl)pyruvate + L-Glutamate (R00734, EC 2.6.1.1, 2.6.1.9). Catalysed by aspartate aminotransferase: Desca_1276; histidinol-phosphate aminotransferase: Desca_1746; aspartate aminotransferase: Desca_2020.

## Further reactions
* L-Arogenate => L-Phenylalanine. L-Arogenate <=> L-Phenylalanine + H2O + CO2 (R00691, EC 4.2.1.51). Catalysed by prephenate dehydratase: Desca_0956.
* Indoleglycerol phosphate <=> Indole. Indoleglycerol phosphate <=> Indole + D-Glyceraldehyde 3-phosphate (R02340, EC 4.2.1.20). Catalysed by tryptophan synthase alpha chain: Desca_1685; tryptophan synthase beta chain: Desca_1686.
* Indole => L-Tryptophan. L-Serine + Indole <=> L-Tryptophan + H2O (R00674, EC 4.2.1.20). Catalysed by tryptophan synthase alpha chain: Desca_1685; tryptophan synthase beta chain: Desca_1686.

Name of this pathway: Phenylalanine, tyrosine and tryptophan biosynthesis - Desulfotomaculum nigrificans
KEGG pathway dca00400
Class: Metabolism > Amino acid metabolism

## Modules complete in this genome
* Shikimate pathway, phosphoenolpyruvate + erythrose-4P => chorismate (M00022)
* Tryptophan biosynthesis, chorismate => tryptophan (M00023)
